Porphyrin metabolism - Aciduliprofundum sp. MAR08-339
KEGG pathway acf00860
Organism: Aciduliprofundum sp. MAR08-339 (Prokaryotes > Archaea > Thermoplasmatota > Aciduliprofundum)
Derived from the reference map by orthology, which does not show that the pathway is active here.
Class: Metabolism > Metabolism of cofactors and vitamins

Reactions
- L-Glutamate => L-Glutamyl-tRNA(Glu). tRNA(Glu) + L-Glutamate + ATP <=> L-Glutamyl-tRNA(Glu) + Diphosphate + AMP (R05578, EC 6.1.1.17). Catalysed by glutamyl-tRNA synthetase: AciM339_0958.
- Cob(II)yrinate a,c diamide => Adenosyl cobyrinate a,c diamide. 2 ATP + 2 Cob(II)yrinate a,c diamide + [Reduced NADPH---hemoprotein reductase] <=> 2 Triphosphate + 2 Adenosyl cobyrinate a,c diamide + [Oxidized NADPH---hemoprotein reductase] (R12184, EC 2.5.1.17). Catalysed by cob(I)alamin adenosyltransferase: AciM339_1365.
- Cob(I)yrinate a,c diamide => Adenosyl cobyrinate a,c diamide. Cob(I)yrinate a,c diamide + ATP <=> Adenosyl cobyrinate a,c diamide + Triphosphate (R05220, EC 2.5.1.17). Catalysed by cob(I)alamin adenosyltransferase: AciM339_1365.
- Cob(I)alamin => Cobamide coenzyme. ATP + Cob(I)alamin <=> Triphosphate + Cobamide coenzyme (R01492, EC 2.5.1.17). Catalysed by cob(I)alamin adenosyltransferase: AciM339_1365.
- Cobinamide => Adenosyl cobinamide. ATP + Cobinamide <=> Triphosphate + Adenosyl cobinamide (R07268, EC 2.5.1.17). Catalysed by cob(I)alamin adenosyltransferase: AciM339_1365.
